A KEGG organism pathway
Organism: Prosopis cineraria (Eukaryotes > Plants > Eudicots > Pea family)
Genes are placed on KEGG's reference pathway by orthology. The organism may not use every step.

[Reaction sequence 1]
Step 1: Pyruvate + Thiamin diphosphate => 2-(alpha-Hydroxyethyl)thiamine diphosphate. Pyruvate + Thiamin diphosphate <=> 2-(alpha-Hydroxyethyl)thiamine diphosphate + CO2 (R00014, EC 1.2.4.1). Catalysed by pyruvate dehydrogenase E1 component subunit alpha: 129322247, 129312182, 129288258, 129289369, 129290279; pyruvate dehydrogenase E1 component subunit beta: 129309276, 129290040, 129304521.
Step 2: 2-(alpha-Hydroxyethyl)thiamine diphosphate + Enzyme N6-(lipoyl)lysine <=> [Dihydrolipoyllysine-residue acetyltransferase] S-acetyldihydrolipoyllysine + Thiamin diphosphate (R03270, EC 1.2.4.1). Catalysed by pyruvate dehydrogenase E1 component subunit alpha: 129322247, 129312182, 129288258, 129289369, 129290279; pyruvate dehydrogenase E1 component subunit beta: 129309276, 129290040, 129304521.
Step 3: [Dihydrolipoyllysine-residue acetyltransferase] S-acetyldihydrolipoyllysine => Acetyl-CoA + Enzyme N6-(dihydrolipoyl)lysine. Acetyl-CoA + Enzyme N6-(dihydrolipoyl)lysine <=> CoA + [Dihydrolipoyllysine-residue acetyltransferase] S-acetyldihydrolipoyllysine (R02569, EC 2.3.1.12). Catalysed by pyruvate dehydrogenase E2 component (dihydrolipoyllysine-residue acetyltransferase): 129292139, 129293766, 129323004, 129290870.
* Alternative to steps 1-3: Pyruvate => Acetyl-CoA. Pyruvate + CoA + NAD+ <=> Acetyl-CoA + CO2 + NADH + H+ (R00209, EC 1.2.1.104). Catalysed by pyruvate dehydrogenase E1 component subunit alpha: 129322247, 129312182, 129288258, 129289369, 129290279; pyruvate dehydrogenase E1 component subunit beta: 129309276, 129290040, 129304521; dihydrolipoyl dehydrogenase: 129293605, 129307861, 129321714, 129310030; pyruvate dehydrogenase E2 component (dihydrolipoyllysine-residue acetyltransferase): 129292139, 129293766, 129323004, 129290870.
Step 4: Enzyme N6-(dihydrolipoyl)lysine <=> Enzyme N6-(lipoyl)lysine. Enzyme N6-(dihydrolipoyl)lysine + NAD+ <=> Enzyme N6-(lipoyl)lysine + NADH + H+ (R07618, EC 1.8.1.4). Catalysed by dihydrolipoyl dehydrogenase: 129293605, 129307861, 129321714, 129310030.

[Reaction sequence 2]
Step 1: Octanoyl-[acp] => [Lipoyl-carrier protein E2]-N6-octanoyl-L-lysine. Octanoyl-[acp] + Lipoyl-carrier protein E2 <=> [Lipoyl-carrier protein E2]-N6-octanoyl-L-lysine + Acyl-carrier protein (R12427, EC 2.3.1.181). Catalysed by lipoyl(octanoyl) transferase: 129317072.
Step 2: [Lipoyl-carrier protein E2]-N6-octanoyl-L-lysine => Enzyme N6-(dihydrolipoyl)lysine. [Lipoyl-carrier protein E2]-N6-octanoyl-L-lysine + [Fe-S] cluster scaffold protein carrying a [4Fe-4S]2+ cluster + 2 S-Adenosyl-L-methionine + 2 Reduced [2Fe-2S] ferredoxin + 8 H+ <=> Enzyme N6-(dihydrolipoyl)lysine + [Fe-S] cluster scaffold protein + 2 Hydrogen sulfide + 4 Fe2+ + 2 L-Methionine + 2 5'-Deoxyadenosine + 2 Oxidized [2Fe-2S] ferredoxin (R12423, EC 2.8.1.8). Catalysed by lipoyl synthase: 129319530, 129299433, 129312924.
Step 3: From the substrate of step 1: Octanoyl-[acp] => [Glycine cleavage system H]-N6-octanoyl-L-lysine. Octanoyl-[acp] + Glycine cleavage system H <=> [Glycine cleavage system H]-N6-octanoyl-L-lysine + Acyl-carrier protein (R12428, EC 2.3.1.181). Catalysed by lipoyl(octanoyl) transferase: 129317072; lipoyl(octanoyl) transferase 2: 129285695.
Step 4: [Glycine cleavage system H]-N6-octanoyl-L-lysine => Dihydrolipoylprotein. [Glycine cleavage system H]-N6-octanoyl-L-lysine + [Fe-S] cluster scaffold protein carrying a [4Fe-4S]2+ cluster + 2 S-Adenosyl-L-methionine + 2 Reduced [2Fe-2S] ferredoxin + 8 H+ <=> Dihydrolipoylprotein + [Fe-S] cluster scaffold protein + 2 Hydrogen sulfide + 4 Fe2+ + 2 L-Methionine + 2 5'-Deoxyadenosine + 2 Oxidized [2Fe-2S] ferredoxin (R12424, EC 2.8.1.8). Catalysed by lipoyl synthase: 129319530, 129299433, 129312924.

[Reaction sequence 3]
Step 1: Glycine + Lipoylprotein <=> [Protein]-S8-aminomethyldihydrolipoyllysine + CO2 (R03425, EC 1.4.4.2). Catalysed by glycine cleavage system P protein (glycine dehydrogenase): 129302207.
Step 2: [Protein]-S8-aminomethyldihydrolipoyllysine + Tetrahydrofolate <=> Dihydrolipoylprotein + 5,10-Methylenetetrahydrofolate + Ammonia (R04125, EC 2.1.2.10). Catalysed by glycine cleavage system T protein (aminomethyltransferase): 129293353.
Step 3: Dihydrolipoylprotein <=> Lipoylprotein. Dihydrolipoylprotein + NAD+ <=> Lipoylprotein + NADH + H+ (R03815, EC 1.8.1.4). Catalysed by dihydrolipoyl dehydrogenase: 129293605, 129307861, 129321714, 129310030.
Step 4: From the substrate of step 2: Glycine + Tetrahydrofolate => Ammonia + 5,10-Methylenetetrahydrofolate. Glycine + Tetrahydrofolate + NAD+ <=> 5,10-Methylenetetrahydrofolate + Ammonia + CO2 + NADH + H+ (R01221, EC 1.4.1.27). Catalysed by glycine cleavage system P protein (glycine dehydrogenase): 129302207; dihydrolipoyl dehydrogenase: 129293605, 129307861, 129321714, 129310030; glycine cleavage system T protein (aminomethyltransferase): 129293353; glycine cleavage system H protein: 129311602, 129286671.

[Further reactions]
* Links Enzyme N6-(dihydrolipoyl)lysine + 2-Methylpropanoyl-CoA and [Dihydrolipoyllysine-residue (2-methylpropanoyl)transferase] S-(2-methylpropanoyl)dihydrolipoyllysine. 2-Methylpropanoyl-CoA + Enzyme N6-(dihydrolipoyl)lysine <=> CoA + [Dihydrolipoyllysine-residue (2-methylpropanoyl)transferase] S-(2-methylpropanoyl)dihydrolipoyllysine (R02662, EC 2.3.1.168). Catalysed by 2-oxoisovalerate dehydrogenase E2 component (dihydrolipoyl transacylase): 129309823, 129296925.
* Links Enzyme N6-(dihydrolipoyl)lysine + (S)-2-Methylbutanoyl-CoA and [Dihydrolipoyllysine-residue (2-methylpropanoyl)transferase] S-(2-methylbutanoyl)dihydrolipoyllysine. (S)-2-Methylbutanoyl-CoA + Enzyme N6-(dihydrolipoyl)lysine <=> CoA + [Dihydrolipoyllysine-residue (2-methylpropanoyl)transferase] S-(2-methylbutanoyl)dihydrolipoyllysine (R03174, EC 2.3.1.168). Catalysed by 2-oxoisovalerate dehydrogenase E2 component (dihydrolipoyl transacylase): 129309823, 129296925.
* Links Enzyme N6-(dihydrolipoyl)lysine + 3-Methylbutanoyl-CoA and [Dihydrolipoyllysine-residue (2-methylpropanoyl)transferase] S-(3-methylbutanoyl)dihydrolipoyllysine. 3-Methylbutanoyl-CoA + Enzyme N6-(dihydrolipoyl)lysine <=> CoA + [Dihydrolipoyllysine-residue (2-methylpropanoyl)transferase] S-(3-methylbutanoyl)dihydrolipoyllysine (R04097, EC 2.3.1.168). Catalysed by 2-oxoisovalerate dehydrogenase E2 component (dihydrolipoyl transacylase): 129309823, 129296925.
* 2-Oxoglutarate + Thiamin diphosphate => 3-Carboxy-1-hydroxypropyl-ThPP. 2-Oxoglutarate + Thiamin diphosphate <=> 3-Carboxy-1-hydroxypropyl-ThPP + CO2 (R00621, EC 1.2.4.2). Catalysed by 2-oxoglutarate dehydrogenase E1 component: 129291823, 129291990, 129315620.
* 3-Carboxy-1-hydroxypropyl-ThPP + Enzyme N6-(lipoyl)lysine <=> [Dihydrolipoyllysine-residue succinyltransferase] S-succinyldihydrolipoyllysine + Thiamin diphosphate (R03316, EC 1.2.4.2). Catalysed by 2-oxoglutarate dehydrogenase E1 component: 129291823, 129291990, 129315620.
* Links Thiamin diphosphate + 3-Methyl-2-oxobutanoic acid and 2-Methyl-1-hydroxypropyl-ThPP. 3-Methyl-2-oxobutanoic acid + Thiamin diphosphate <=> 2-Methyl-1-hydroxypropyl-ThPP + CO2 (R07599, EC 1.2.4.4). Catalysed by 2-oxoisovalerate dehydrogenase E1 component subunit alpha: 129319469, 129303442; 2-oxoisovalerate dehydrogenase E1 component subunit beta: 129308585.
* Links 2-Methyl-1-hydroxypropyl-ThPP + Enzyme N6-(lipoyl)lysine and Thiamin diphosphate + [Dihydrolipoyllysine-residue (2-methylpropanoyl)transferase] S-(2-methylpropanoyl)dihydrolipoyllysine. 2-Methyl-1-hydroxypropyl-ThPP + Enzyme N6-(lipoyl)lysine <=> [Dihydrolipoyllysine-residue (2-methylpropanoyl)transferase] S-(2-methylpropanoyl)dihydrolipoyllysine + Thiamin diphosphate (R07600, EC 1.2.4.4). Catalysed by 2-oxoisovalerate dehydrogenase E1 component subunit alpha: 129319469, 129303442; 2-oxoisovalerate dehydrogenase E1 component subunit beta: 129308585.
* Links Thiamin diphosphate + 4-Methyl-2-oxopentanoate and 3-Methyl-1-hydroxybutyl-ThPP. 4-Methyl-2-oxopentanoate + Thiamin diphosphate <=> 3-Methyl-1-hydroxybutyl-ThPP + CO2 (R07601, EC 1.2.4.4). Catalysed by 2-oxoisovalerate dehydrogenase E1 component subunit alpha: 129319469, 129303442; 2-oxoisovalerate dehydrogenase E1 component subunit beta: 129308585.
* Links 3-Methyl-1-hydroxybutyl-ThPP + Enzyme N6-(lipoyl)lysine and Thiamin diphosphate + [Dihydrolipoyllysine-residue (2-methylpropanoyl)transferase] S-(3-methylbutanoyl)dihydrolipoyllysine. 3-Methyl-1-hydroxybutyl-ThPP + Enzyme N6-(lipoyl)lysine <=> [Dihydrolipoyllysine-residue (2-methylpropanoyl)transferase] S-(3-methylbutanoyl)dihydrolipoyllysine + Thiamin diphosphate (R07602, EC 1.2.4.4). Catalysed by 2-oxoisovalerate dehydrogenase E1 component subunit alpha: 129319469, 129303442; 2-oxoisovalerate dehydrogenase E1 component subunit beta: 129308585.
* Links Thiamin diphosphate + (S)-3-Methyl-2-oxopentanoic acid and 2-Methyl-1-hydroxybutyl-ThPP. (S)-3-Methyl-2-oxopentanoic acid + Thiamin diphosphate <=> 2-Methyl-1-hydroxybutyl-ThPP + CO2 (R07603, EC 1.2.4.4). Catalysed by 2-oxoisovalerate dehydrogenase E1 component subunit alpha: 129319469, 129303442; 2-oxoisovalerate dehydrogenase E1 component subunit beta: 129308585.
* Links 2-Methyl-1-hydroxybutyl-ThPP + Enzyme N6-(lipoyl)lysine and Thiamin diphosphate + [Dihydrolipoyllysine-residue (2-methylpropanoyl)transferase] S-(2-methylbutanoyl)dihydrolipoyllysine. 2-Methyl-1-hydroxybutyl-ThPP + Enzyme N6-(lipoyl)lysine <=> [Dihydrolipoyllysine-residue (2-methylpropanoyl)transferase] S-(2-methylbutanoyl)dihydrolipoyllysine + Thiamin diphosphate (R07604, EC 1.2.4.4). Catalysed by 2-oxoisovalerate dehydrogenase E1 component subunit alpha: 129319469, 129303442; 2-oxoisovalerate dehydrogenase E1 component subunit beta: 129308585.
* [Dihydrolipoyllysine-residue succinyltransferase] S-glutaryldihydrolipoyllysine => Enzyme N6-(dihydrolipoyl)lysine + Glutaryl-CoA. Glutaryl-CoA + Enzyme N6-(dihydrolipoyl)lysine <=> CoA + [Dihydrolipoyllysine-residue succinyltransferase] S-glutaryldihydrolipoyllysine (R02571, EC 2.3.1.61). Catalysed by 2-oxoglutarate dehydrogenase E2 component (dihydrolipoamide succinyltransferase): 129293021, 129302870.
* [Dihydrolipoyllysine-residue succinyltransferase] S-succinyldihydrolipoyllysine => Succinyl-CoA + Enzyme N6-(dihydrolipoyl)lysine. Succinyl-CoA + Enzyme N6-(dihydrolipoyl)lysine <=> CoA + [Dihydrolipoyllysine-residue succinyltransferase] S-succinyldihydrolipoyllysine (R02570, EC 2.3.1.61). Catalysed by 2-oxoglutarate dehydrogenase E2 component (dihydrolipoamide succinyltransferase): 129293021, 129302870.

The pathway described above: Lipoic acid metabolism - Prosopis cineraria
KEGG pathway pcin00785
Class: Metabolism > Metabolism of cofactors and vitamins

[Modules complete in this genome]
* Glycine cleavage system (M00621)
* Pyruvate oxidation, pyruvate => acetyl-CoA (M00307)
* Lipoic acid biosynthesis, plants and bacteria, octanoyl-ACP => dihydrolipoyl-E2/H (M00881)
* Lipoic acid biosynthesis, eukaryotes, octanoyl-ACP => dihydrolipoyl-H (M00882)
